Mannose type O-glycan biosynthesis - Paenibacillus borealis
KEGG pathway pbd00515
Organism: Paenibacillus borealis (Prokaryotes > Bacteria > Bacilli > Paenibacillus)
The steps and any description are KEGG's general ones. This genome's genes are matched to them by orthology.
Class: Metabolism > Glycan biosynthesis and metabolism

Reactions
  Dolichyl phosphate D-mannose + [Protein]-L-serine => (Man)1 (Ser/Thr)1. Dolichyl phosphate D-mannose + [Protein]-L-serine <=> Dolichyl phosphate + G13027 (R07620, EC 2.4.1.109). Catalysed by dolichyl-phosphate-mannose-protein mannosyltransferase: PBOR_03360.
